# Lysine degradation - Candidatus Symbiobacter mobilis
KEGG pathway cbx00310
Organism: Candidatus Symbiobacter mobilis (Prokaryotes > Bacteria > Betaproteobacteria > Symbiobacter)
Derived from the reference map by orthology, which does not show that the pathway is active here.
Class: Metabolism > Amino acid metabolism

Reactions:
[Dihydrolipoyllysine-residue succinyltransferase] S-glutaryldihydrolipoyllysine => Glutaryl-CoA. Glutaryl-CoA + Enzyme N6-(dihydrolipoyl)lysine <=> CoA + [Dihydrolipoyllysine-residue succinyltransferase] S-glutaryldihydrolipoyllysine (R02571, EC 2.3.1.61). Catalysed by 2-oxoglutarate dehydrogenase E2 component (dihydrolipoamide succinyltransferase): sucB (Cenrod_0302).
Enzyme N6-(dihydrolipoyl)lysine => Enzyme N6-(lipoyl)lysine. Enzyme N6-(dihydrolipoyl)lysine + NAD+ <=> Enzyme N6-(lipoyl)lysine + NADH + H+ (R07618, EC 1.8.1.4). Catalysed by dihydrolipoyl dehydrogenase: Cenrod_0303.
